L-kynurenine degradation in Octadecabacter temperatus

Class: Amino-acid degradation. Proteins placed by automatic annotation (unreviewed entries).

Sub-pathway: L-alanine and anthranilate from L-kynurenine
Step 1 of 1: kynureninase (EC 3.7.1.3). Genes: kynU (OSB_26960, A0A0K0Y8I9)
  3-hydroxy-L-kynurenine + H2O = 3-hydroxyanthranilate + L-alanine + H(+) [RHEA:25143]
  L-kynurenine + H2O = anthranilate + L-alanine + H(+) [RHEA:16813]
